Organism: Micromonospora olivasterospora. Proteins placed by automatic annotation (unreviewed entries).

Member: anhydro-N-acetylmuramic acid kinase (EC 2.7.1.170). Genes: anmK (JD77_04050, A0A562IE14)
  1,6-anhydro-N-acetyl-beta-muramate + ATP + H2O = N-acetyl-D-muramate 6-phosphate + ADP + H(+) [RHEA:24952]

Pathway: peptidoglycan recycling (cell wall biogenesis) in Micromonospora olivasterospora.
